# One carbon pool by folate - Acetoanaerobium noterae
KEGG pathway anot00670
Organism: Acetoanaerobium noterae (Prokaryotes > Bacteria > Clostridia > Acetoanaerobium)
Derived from the reference map by orthology, which does not show that the pathway is active here.
Only part of this genome's gene assignments is listed here.
Class: Metabolism > Metabolism of cofactors and vitamins

[C1-unit interconversion, prokaryotes (module M00140, partly present)]
1. Tetrahydrofolate <=> 5,10-Methylenetetrahydrofolate. Reaction R00945.
2. 5,10-Methylenetetrahydrofolate <=> 5,10-Methenyltetrahydrofolate. 5,10-Methylenetetrahydrofolate + NADP+ <=> 5,10-Methenyltetrahydrofolate + NADPH (R01220, EC 1.5.1.5). Catalysed by methylenetetrahydrofolate dehydrogenase (NADP+) / methenyltetrahydrofolate cyclohydrolase: folD (ANDSL2_05300).
3. 5,10-Methenyltetrahydrofolate <=> 10-Formyltetrahydrofolate. 5,10-Methenyltetrahydrofolate + H2O <=> 10-Formyltetrahydrofolate + H+ (R01655, EC 3.5.4.9). Catalysed by methylenetetrahydrofolate dehydrogenase (NADP+) / methenyltetrahydrofolate cyclohydrolase: folD; methenyltetrahydrofolate cyclohydrolase: fchA_1 (ANDSL2_11580), fchA_2 (ANDSL2_12530).
4. 10-Formyltetrahydrofolate <=> Tetrahydrofolate. Tetrahydrofolate + Formate + ATP <=> ADP + Orthophosphate + 10-Formyltetrahydrofolate (R00943, EC 6.3.4.3). Catalysed by formate--tetrahydrofolate ligase: fhs (ANDSL2_11570).

[Further reactions]
- L-Methionine => S-Adenosyl-L-methionine. Orthophosphate + Diphosphate + S-Adenosyl-L-methionine <=> ATP + L-Methionine + H2O (R00177, EC 2.5.1.6). Catalysed by S-adenosylmethionine synthetase: metK (ANDSL2_22910).
- Tetrahydrofolate <=> 5,10-Methylenetetrahydrofolate. [Protein]-S8-aminomethyldihydrolipoyllysine + Tetrahydrofolate <=> Dihydrolipoylprotein + 5,10-Methylenetetrahydrofolate + Ammonia (R04125, EC 2.1.2.10). Catalysed by glycine cleavage system T protein (aminomethyltransferase): gcvT (ANDSL2_03920).
- 5,10-Methylenetetrahydrofolate <=> Tetrahydrofolate. 5,10-Methylenetetrahydrofolate + dUMP + NADPH + H+ <=> Tetrahydrofolate + dTMP + NADP+ (R06613, EC 2.1.1.148). Catalysed by thymidylate synthase (FAD): thyX (ANDSL2_21660).
- 5,10-Methenyltetrahydrofolate => Folinic acid. Folinic acid <=> 5,10-Methenyltetrahydrofolate + H2O (R02300, EC 2.1.2.10). Catalysed by glycine cleavage system T protein (aminomethyltransferase): gcvT.
- Folinic acid => 5,10-Methenyltetrahydrofolate. ATP + Folinic acid + H+ <=> ADP + Orthophosphate + 5,10-Methenyltetrahydrofolate (R02301, EC 6.3.3.2). Catalysed by 5-formyltetrahydrofolate cyclo-ligase: yqgN (ANDSL2_20470).
- 10-Formyltetrahydrofolate <=> Tetrahydrofolate. 10-Formyltetrahydrofolate + 1-(5'-Phosphoribosyl)-5-amino-4-imidazolecarboxamide <=> Tetrahydrofolate + 1-(5'-Phosphoribosyl)-5-formamido-4-imidazolecarboxamide (R04560, EC 2.1.2.3). Catalysed by phosphoribosylaminoimidazolecarboxamide formyltransferase / IMP cyclohydrolase: purH (ANDSL2_03100).

[Other genes on the map]
- pdhD_1 (ANDSL2_03410): dihydrolipoyl dehydrogenase [K00382; EC 1.8.1.4]
- lpdA (ANDSL2_11610): dihydrolipoyl dehydrogenase [K00382; EC 1.8.1.4]
